A KEGG organism pathway
Organism: Nyctereutes procyonoides (raccoon dog) (Eukaryotes > Animals > Mammals > Carnivora)
Projected from a reference pathway through KEGG orthologs, so not all of it need apply to this organism.

## Reaction sequence 1
1) beta-D-Glucose 6-phosphate => D-Glucono-1,5-lactone 6-phosphate. beta-D-Glucose 6-phosphate + NADP+ <=> D-Glucono-1,5-lactone 6-phosphate + NADPH + H+ (R02736, EC 1.1.1.363, 1.1.1.49). Catalysed by glucose-6-phosphate 1-dehydrogenase: G6PD (129517601); hexose-6-phosphate dehydrogenase: H6PD (129497075). Alternatively: beta-D-Glucose 6-phosphate + NAD+ <=> D-Glucono-1,5-lactone 6-phosphate + NADH + H+ (R10907, EC 1.1.1.363). Catalysed by glucose-6-phosphate 1-dehydrogenase: G6PD.
2) D-Glucono-1,5-lactone 6-phosphate => 6-Phospho-D-gluconate. D-Glucono-1,5-lactone 6-phosphate + H2O <=> 6-Phospho-D-gluconate (R02035, EC 3.1.1.31). Catalysed by 6-phosphogluconolactonase: PGLS (129522583); hexose-6-phosphate dehydrogenase: H6PD.
3) 6-Phospho-D-gluconate => D-Ribulose 5-phosphate. 6-Phospho-D-gluconate + NADP+ <=> D-Ribulose 5-phosphate + CO2 + NADPH + H+ (R01528, EC 1.1.1.44). Catalysed by 6-phosphogluconate dehydrogenase: PGD (129513331). Alternatively: 6-Phospho-D-gluconate + NAD+ <=> D-Ribulose 5-phosphate + CO2 + NADH + H+ (R10221, EC 1.1.1.343). Catalysed by 6-phosphogluconate dehydrogenase: PGD.
4) D-Ribulose 5-phosphate <=> D-Xylulose 5-phosphate (R01529, EC 5.1.3.1). Catalysed by ribulose-phosphate 3-epimerase: RPE (129522979).
5) From the product of step 3: D-Ribulose 5-phosphate <=> D-Ribose 5-phosphate. D-Ribose 5-phosphate <=> D-Ribulose 5-phosphate (R01056, EC 5.3.1.6). Catalysed by ribose 5-phosphate isomerase A: RPIA (129511134).
6) D-Ribose 5-phosphate + D-Xylulose 5-phosphate <=> Sedoheptulose 7-phosphate + D-Glyceraldehyde 3-phosphate. Sedoheptulose 7-phosphate + D-Glyceraldehyde 3-phosphate <=> D-Ribose 5-phosphate + D-Xylulose 5-phosphate (R01641, EC 2.2.1.1). Catalysed by transketolase: TKTL1 (129518445), TKT (129521979).
7) Sedoheptulose 7-phosphate + D-Glyceraldehyde 3-phosphate <=> D-Erythrose 4-phosphate + D-Fructose 6-phosphate (R08575, EC 2.2.1.2). Catalysed by transaldolase: TALDO1 (129494389).
8) D-Erythrose 4-phosphate + D-Xylulose 5-phosphate <=> D-Fructose 6-phosphate + D-Glyceraldehyde 3-phosphate. D-Fructose 6-phosphate + D-Glyceraldehyde 3-phosphate <=> D-Erythrose 4-phosphate + D-Xylulose 5-phosphate (R01067, EC 2.2.1.1). Catalysed by transketolase: TKTL1, TKT.
9) D-Fructose 6-phosphate <=> alpha-D-Glucose 6-phosphate. alpha-D-Glucose 6-phosphate <=> D-Fructose 6-phosphate (R13199, EC 5.3.1.9). Catalysed by glucose-6-phosphate isomerase: GPI (129499892), 129505241.
10) alpha-D-Glucose 6-phosphate <=> beta-D-Glucose 6-phosphate (R02739, EC 5.3.1.9). Catalysed by glucose-6-phosphate isomerase: GPI, 129505241.

## Further reactions
* D-Fructose 6-phosphate => D-Fructose 1,6-bisphosphate. ATP + D-Fructose 6-phosphate <=> ADP + D-Fructose 1,6-bisphosphate (R00756, EC 2.7.1.11). Catalysed by 6-phosphofructokinase 1: 129498336, PFKL (129502146), PFKM (129505662), PFKP (129513628).
* D-Fructose 1,6-bisphosphate <=> D-Glyceraldehyde 3-phosphate. D-Fructose 1,6-bisphosphate <=> Glycerone phosphate + D-Glyceraldehyde 3-phosphate (R01068, EC 4.1.2.13). Catalysed by fructose-bisphosphate aldolase, class I: ALDOB (129494494), ALDOC (129514613), ALDOA (129520206), 129521672.
* D-Ribose 5-phosphate <=> 5-Phospho-alpha-D-ribose 1-diphosphate. ATP + D-Ribose 5-phosphate <=> AMP + 5-Phospho-alpha-D-ribose 1-diphosphate (R01049, EC 2.7.6.1). Catalysed by ribose-phosphate pyrophosphokinase: PRPS1L1 (129502803), 129505009, PRPS2 (129518788), PRPS1 (129518853).
* D-Fructose 1,6-bisphosphate => D-Fructose 6-phosphate. D-Fructose 1,6-bisphosphate + H2O <=> D-Fructose 6-phosphate + Orthophosphate (R00762, EC 3.1.3.11). Catalysed by fructose-1,6-bisphosphatase I: FBP2 (129499641), FBP1 (129500632).
* alpha-D-Glucose 6-phosphate <=> beta-D-Fructose 6-phosphate (R02740, EC 5.3.1.9). Catalysed by glucose-6-phosphate isomerase: GPI, 129505241.
* D-Gluconic acid => 6-Phospho-D-gluconate. ATP + D-Gluconic acid <=> ADP + 6-Phospho-D-gluconate (R01737, EC 2.7.1.12). Catalysed by gluconokinase: IDNK (129500939).
* D-Glycerate => 2-Phospho-D-glycerate. D-Glycerate + ATP <=> 2-Phospho-D-glycerate + ADP (R08572, EC 2.7.1.165). Catalysed by glycerate 2-kinase: GLYCTK (129521472).
* D-Glucono-1,5-lactone => D-Gluconic acid. D-Glucono-1,5-lactone + H2O <=> D-Gluconic acid (R01519, EC 3.1.1.17). Catalysed by gluconolactonase: RGN (129518259).
* D-Ribose <=> D-Ribose 5-phosphate. ATP + D-Ribose <=> ADP + D-Ribose 5-phosphate (R01051, EC 2.7.1.15). Catalysed by ribokinase: RBKS (129510746), 129521985.
* alpha-D-Ribose 1-phosphate <=> D-Ribose 5-phosphate (R01057, EC 5.4.2.2, 5.4.2.7). Catalysed by phosphoglucomutase: PGM1 (129497163); phosphoglucomutase / phosphopentomutase: PGM2 (129510178).
* Sedoheptulose => Sedoheptulose 7-phosphate. ATP + Sedoheptulose <=> ADP + Sedoheptulose 7-phosphate (R01844, EC 2.7.1.14). Catalysed by sedoheptulokinase: SHPK (129505062).
* 2-Deoxy-D-ribose 1-phosphate <=> 2-Deoxy-D-ribose 5-phosphate (R02749, EC 5.4.2.7). Catalysed by phosphoglucomutase / phosphopentomutase: PGM2.
* 2-Deoxy-D-ribose 5-phosphate <=> D-Glyceraldehyde 3-phosphate. 2-Deoxy-D-ribose 5-phosphate <=> D-Glyceraldehyde 3-phosphate + Acetaldehyde (R01066, EC 4.1.2.4). Catalysed by deoxyribose-phosphate aldolase: DERA (129505682).
* Deoxyribose <=> 2-Deoxy-D-ribose 5-phosphate. 2-Deoxy-D-ribose 5-phosphate + ADP <=> Deoxyribose + ATP (R02750, EC 2.7.1.15). Catalysed by ribokinase: RBKS, 129521985.

## Compounds on the reference map, across all species
Pyruvate; D-Glucose; D-Fructose 6-phosphate; D-Ribose 5-phosphate; D-Glyceraldehyde 3-phosphate; 5-Phospho-alpha-D-ribose 1-diphosphate; D-Ribose; 3-Phospho-D-glycerate; D-Glucono-1,5-lactone; D-Ribulose 5-phosphate; 2-Dehydro-3-deoxy-D-gluconate; beta-D-Glucose; D-Xylulose 5-phosphate; D-Gluconic acid; D-Glycerate; D-Erythrose 4-phosphate; 6-Phospho-D-gluconate; D-Fructose 1,6-bisphosphate; D-Glyceraldehyde; alpha-D-Ribose 1-phosphate; 2-Phospho-D-glycerate; alpha-D-Glucose 6-phosphate; 2-Deoxy-D-ribose 1-phosphate; 2-Deoxy-D-ribose 5-phosphate; D-Ribose 1,5-bisphosphate; beta-D-Glucose 6-phosphate; D-Ribulose 1,5-bisphosphate; 6-Phospho-2-dehydro-D-gluconate; D-Glucono-1,5-lactone 6-phosphate; Deoxyribose; Sedoheptulose; 2-Amino-2-deoxy-D-gluconate; 2-Dehydro-3-deoxy-6-phospho-D-gluconate; Sedoheptulose 7-phosphate; D-arabino-Hex-3-ulose 6-phosphate; 2-Keto-D-gluconic acid; D-Glucosaminate-6-phosphate

Name of this pathway: Pentose phosphate pathway - Nyctereutes procyonoides (raccoon dog)
KEGG pathway npo00030
Class: Metabolism > Carbohydrate metabolism

The pentose phosphate pathway is a process of glucose turnover that produces NADPH as reducing equivalents and pentoses as essential parts of nucleotides. There are two different phases in the pathway. One is irreversible oxidative phase in which glucose-6P is converted to ribulose-5P by oxidative decarboxylation, and NADPH is generated. The other is reversible non-oxidative phase in which phosphorylated sugars are interconverted to generate xylulose-5P, ribulose-5P, and ribose-5P. Phosphoribosyl pyrophosphate (PRPP) formed from ribose-5P is an activated compound used in the biosynthesis of histidine and purine/pyrimidine nucleotides. This pathway map also shows the Entner-Doudoroff pathway where 6-P-gluconate is dehydrated and then cleaved into pyruvate and glyceraldehyde-3P.

## Modules complete in this genome
* Pentose phosphate pathway (Pentose phosphate cycle) (M00004)
* PRPP biosynthesis, ribose-5P => PRPP (M00005)
* Pentose phosphate pathway, oxidative phase, glucose-6P => ribulose-5P (M00006)
* Pentose phosphate pathway, non-oxidative phase, fructose-6P => ribose-5P (M00007)

## Related pathways
* Glycolysis / Gluconeogenesis; Pentose and glucuronate interconversions; Galactose metabolism; Purine metabolism; Pyrimidine metabolism; Histidine metabolism; Glyoxylate and dicarboxylate metabolism; Vitamin B6 metabolism
